# Protein modification > lipidation > glycophosphatidylinositol (GPI) anchor addition > GPI pre-assembly > GPI N-acetylglucosamine transferase complex > component PIG-C

Organism: Micromonas commoda
Source: MapMan bin assignment (PLAZA 5.0)

Genes assigned to this bin (1):
- MCO15G034

Identifier: 18.3.4.1.1.2
Parent bin: Protein modification > lipidation > glycophosphatidylinositol (GPI) anchor addition > GPI pre-assembly > GPI N-acetylglucosamine transferase complex
